A KEGG organism pathway
Organism: Pseudochaenichthys georgianus (South Georgia icefish) (Eukaryotes > Animals > Fishes > other Teleostei)
The steps and any description are KEGG's general ones. This genome's genes are matched to them by orthology.

Genes
- 117448208: CD209 antigen-like isoform X1 [K06563]
- phb1 (117450960): prohibitin 1 [K17080]
- 117444282: hepatitis A virus cellular receptor 1 homolog isoform X1 [K20413]
- 117446941: matrix remodeling-associated protein 8-like [K24402]
- 117449425: matrix remodeling-associated protein 8-like [K24402]

Name of this pathway: Virion - Flavivirus and Alphavirus - Pseudochaenichthys georgianus (South Georgia icefish)
KEGG pathway pgeo03264
Class: Genetic Information Processing > Information processing in viruses
